One subsystem of Sinorhizobium fredii CCBAU45436 (CarolinSchulte/bacteroid-metabolism), a genome-scale metabolic model of Ensifer fredii: 47 reactions and 36 genes.

- ATP + GDP ⇌ ADP + GTP in the cytosol. nucleoside-diphosphate kinase (ATP:GDP) (EC 2.7.4.6), encoded by COBRAProtein524 [AB395_0000861]. KEGG R00330.
- ATP + AMP ⇌ 2 ADP in the cytosol. adenylate kinase (EC 2.7.4.3), encoded by COBRAProtein24 [AB395_00001137]. KEGG R00127.
- alpha-D-Ribose 5-phosphate → alpha-D-Ribose 1-phosphate in the cytosol. phosphopentomutase (EC 5.4.2.7), encoded by COBRAProtein341 [AB395_00003851]. KEGG R01057.
- H+ + orthophosphate + Guanosine ⇌ Guanine + alpha-D-Ribose 1-phosphate in the cytosol. purine-nucleoside phosphorylase (Guanosine) (EC 2.4.2.1), encoded by COBRAProtein338 [AB395_00003846]. KEGG R02147.
- H+ + orthophosphate + Deoxyguanosine ⇌ 2-Deoxy-D-ribose 1-phosphate + Guanine in the cytosol. purine-nucleoside phosphorylase (Deoxyguanosine) (EC 2.4.2.1), encoded by COBRAProtein338 [AB395_00003846]. KEGG R01969.
- H+ + orthophosphate + Deoxyadenosine ⇌ 2-Deoxy-D-ribose 1-phosphate + Adenine in the cytosol. purine-nucleoside phosphorylase (Deoxyadenosine) (EC 2.4.2.1), encoded by COBRAProtein338 [AB395_00003846]. KEGG R02557.
- H+ + orthophosphate + Deoxyinosine ⇌ 2-Deoxy-D-ribose 1-phosphate + Hypoxanthine in the cytosol. purine-nucleoside phosphorylase (Deoxyinosine) (EC 2.4.2.1), encoded by COBRAProtein338 [AB395_00003846]. KEGG R02748.
- H+ + orthophosphate + Inosine ⇌ alpha-D-Ribose 1-phosphate + Hypoxanthine in the cytosol. purine-nucleoside phosphorylase (Inosine) (EC 2.4.2.1), encoded by COBRAProtein338 [AB395_00003846]. KEGG R01863.
- 5-Phosphoribosyl diphosphate + Hypoxanthine ⇌ pyrophosphate + IMP in the cytosol. hypoxanthine phosphoribosyltransferase (Hypoxanthine) (EC 2.4.2.8), encoded by COBRAProtein221 [AB395_00002901]. KEGG R01132.
- H2O + NAD+ + IMP → H+ + NADH + Xanthosine 5-phosphate in the cytosol. IMP dehydrogenase (EC 1.1.1.205), encoded by COBRAProtein367 [AB395_0000416]. KEGG R01130.
- 5-Phosphoribosyl diphosphate + Xanthine ⇌ pyrophosphate + Xanthosine 5-phosphate in the cytosol. pyrophosphate phosphoribosyltransferase (EC 2.4.2.8), encoded by COBRAProtein69 [AB395_00001462]. KEGG R02142.
- H2O + Xanthosine 5-phosphate → H+ + orthophosphate + Xanthosine in the cytosol. 5'-nucleotidase (XMP) (EC 3.1.3.5), encoded by COBRAProtein55 [AB395_00001306] or COBRAProtein238 [AB395_00003153]. KEGG R02719.
- H+ + orthophosphate + Xanthosine ⇌ alpha-D-Ribose 1-phosphate + Xanthine in the cytosol. purine-nucleoside phosphorylase (Xanthosine) (EC 2.4.2.1), encoded by COBRAProtein338 [AB395_00003846]. KEGG R02297.
- H+ + orthophosphate + Adenosine ⇌ alpha-D-Ribose 1-phosphate + Adenine in the cytosol. purine-nucleoside phosphorylase (Adenosine) (EC 2.4.2.1), encoded by COBRAProtein338 [AB395_00003846]. KEGG R01561.
- 5-Phosphoribosyl diphosphate + Adenine ⇌ pyrophosphate + AMP in the cytosol. adenine phosphoribosyltransferase (r) (EC 2.4.2.7), encoded by COBRAProtein177 [AB395_00002388]. KEGG R00190.
- H2O + Adenine → Ammonia + Hypoxanthine in the cytosol. adenine deaminase (EC 3.5.4.2), encoded by COBRAProtein183 [AB395_00002430]. KEGG R01244.
- ATP + H2O + L-Glutamine + Xanthosine 5-phosphate → H+ + pyrophosphate + L-Glutamate + AMP + GMP in the cytosol. GMP synthase (EC 6.3.5.2), encoded by COBRAProtein296 [AB395_00003554] and COBRAProtein361 [AB395_00004123]. KEGG R01231.
- ATP + GMP ⇌ ADP + GDP in the cytosol. guanylate kinase (GMP:ATP) (EC 2.7.4.8), encoded by COBRAProtein521 [AB395_0000843]. KEGG R00332.
- 5-Phosphoribosyl diphosphate + Guanine ⇌ pyrophosphate + GMP in the cytosol. guanine phosphoribosyltransferase (EC 2.4.2.8), encoded by COBRAProtein177 [AB395_00002388] or COBRAProtein221 [AB395_00002901] or COBRAProtein69 [AB395_00001462]. KEGG R01229.
- H2O + GMP → H+ + orthophosphate + Guanosine in the cytosol. 5'-nucleotidase (GMP) (EC 3.1.3.5), encoded by COBRAProtein55 [AB395_00001306] or COBRAProtein238 [AB395_00003153]. KEGG R01227.
- H2O + IMP ⇌ 5-Formamido-1-(5-phospho-D-ribosyl)imidazole-4-carboxamide in the cytosol. IMP cyclohydrolase (EC 3.5.4.10), encoded by COBRAProtein317 [AB395_00003679]. KEGG R01127.
- H2O + IMP → H+ + orthophosphate + Inosine in the cytosol. 5'-nucleotidase (IMP) (EC 3.1.3.5), encoded by COBRAProtein55 [AB395_00001306] or COBRAProtein238 [AB395_00003153]. KEGG R01126.
- H2O + Guanine → Ammonia + Xanthine in the cytosol. guanine deaminase (EC 3.5.4.3), encoded by COBRAProtein438 [AB395_00005633] or COBRAProtein185 [AB395_00002452]. KEGG R01676.
- ATP + alpha-D-Ribose 5-phosphate → AMP + 5-Phosphoribosyl diphosphate in the cytosol. phosphoribosylpyrophosphate synthetase (EC 2.7.6.1), encoded by COBRAProtein500 [AB395_00006676] or COBRAProtein172 [AB395_00002346]. KEGG R01049.
- H2O + L-Glutamine + 5-Phosphoribosyl diphosphate → pyrophosphate + L-Glutamate + 5-Phospho-beta-D-ribosylamine in the cytosol. glutamine phosphoribosyldiphosphate amidotransferase (EC 2.4.2.14), encoded by COBRAProtein516 [AB395_0000821]. KEGG R01072.
- ATP + Glycine + 5-Phospho-beta-D-ribosylamine → H+ + orthophosphate + ADP + N1-(5-Phospho-D-ribosyl)glycinamide in the cytosol. phosphoribosylglycinamide synthetase (EC 6.3.4.13), encoded by COBRAProtein413 [AB395_0000523]. KEGG R04144.
- 10-Formyltetrahydrofolate + N1-(5-Phospho-D-ribosyl)glycinamide → H+ + 5,6,7,8-Tetrahydrofolate + N2-Formyl-N1-(5-phospho-D-ribosyl)glycinamide in the cytosol. phosphoribosylglycinamide formyltransferase, irreversible (EC 2.1.2.2), encoded by COBRAProtein525 [AB395_0000881]. KEGG R04325.
- ATP + H2O + L-Glutamine + N2-Formyl-N1-(5-phospho-D-ribosyl)glycinamide → H+ + L-Glutamate + orthophosphate + ADP + 2-(Formamido)-N1-(5-phospho-D-ribosyl)acetamidine in the cytosol. phosphoribosylformylglycinamidine synthase (EC 6.3.5.3), encoded by COBRAProtein87 [AB395_00001666] and COBRAProtein88 [AB395_00001668] and COBRAProtein89 [AB395_00001672]. KEGG R04463.
- ATP + 2-(Formamido)-N1-(5-phospho-D-ribosyl)acetamidine → H+ + orthophosphate + ADP + 5-amino-1-(5-phospho-D-ribosyl)imidazole in the cytosol. phosphoribosylaminoimidazole synthase (EC 6.3.3.1), encoded by COBRAProtein526 [AB395_0000882]. KEGG R04208.
- CO2 + 5-amino-1-(5-phospho-D-ribosyl)imidazole ⇌ H+ + 5-amino-1-(5-phospho-D-ribosyl)imidazole-4-carboxylate in the cytosol. phosphoribosylaminoimidazole carboxylase (EC 4.1.1.21), encoded by COBRAProtein235 [AB395_00003133] and COBRAProtein236 [AB395_00003134]. KEGG R04209.
- ATP + L-Aspartate + 5-amino-1-(5-phospho-D-ribosyl)imidazole-4-carboxylate ⇌ 2 H+ + orthophosphate + ADP + (S)-2-[5-Amino-1-(5-phospho-D-ribosyl)imidazole-4-carboxamido]succinate in the cytosol. phosphoribosylaminoimidazolesuccinocarboxamide synthase (EC 6.3.2.6), encoded by COBRAProtein526 [AB395_0000882]. KEGG R04591.
- (S)-2-[5-Amino-1-(5-phospho-D-ribosyl)imidazole-4-carboxamido]succinate ⇌ Fumarate + 5-Amino-1-(5-Phospho-D-ribosyl)imidazole-4-carboxamide in the cytosol. adenylosuccinate lyase (EC 4.3.2.2), encoded by COBRAProtein77 [AB395_00001559]. KEGG R04559.
- 10-Formyltetrahydrofolate + 5-Amino-1-(5-Phospho-D-ribosyl)imidazole-4-carboxamide → 5,6,7,8-Tetrahydrofolate + 5-Formamido-1-(5-phospho-D-ribosyl)imidazole-4-carboxamide in the cytosol. phosphoribosylaminoimidazolecarboxamide formyltransferase (EC 2.1.2.3), encoded by COBRAProtein317 [AB395_00003679]. KEGG R04560.
- ATP + dGMP ⇌ ADP + dGDP in the cytosol. deoxyguanylate kinase (dGMP:ATP) (EC 2.7.4.8), encoded by COBRAProtein521 [AB395_0000843]. KEGG R02090.
- ATP + dGDP ⇌ dGTP + ADP in the cytosol. nucleoside-diphosphate kinase (ATP:dGDP) (EC 2.7.4.6), encoded by COBRAProtein524 [AB395_0000861]. KEGG R01857.
- H2O + dGTP ⇌ H+ + triphosphate + Deoxyguanosine in the cytosol. Nucleoside triphosphate tripolyhydrolase (EC 3.1.5.1), encoded by COBRAProtein51 [AB395_00001295]. KEGG R01856.
- ATP + GTP → AMP + Guanosine 3-diphosphate 5-triphosphate in the cytosol. GTP diphosphokinase (EC 3.1.7.2), encoded by COBRAProtein508 [AB395_0000765]. KEGG R00429.
- H2O + Guanosine 3-diphosphate 5-triphosphate ⇌ H+ + orthophosphate + Guanosine 3,5-bis(diphosphate) in the cytosol. Guanosine 3'-diphosphate 5'-triphosphate (EC 3.6.1.11), encoded by COBRAProtein527 [AB395_0000887] and COBRAProtein359 [AB395_0000411]. KEGG R03409.
- H2O + Guanosine 3,5-bis(diphosphate) → pyrophosphate + GDP in the cytosol. guanosine-3',5'-bis(diphosphate) 3'-diphosphatase (EC 3.1.7.2), encoded by COBRAProtein508 [AB395_0000765]. KEGG R00336.
- H2O + dGMP → H+ + orthophosphate + Deoxyguanosine in the cytosol. 5'-nucleotidase (dGMP) (EC 3.1.3.5), encoded by COBRAProtein55 [AB395_00001306] or COBRAProtein238 [AB395_00003153]. KEGG R01968.
- H2O + AMP → H+ + orthophosphate + Adenosine in the cytosol. 5'-nucleotidase (AMP) (EC 3.1.3.5), encoded by COBRAProtein55 [AB395_00001306] or COBRAProtein238 [AB395_00003153]. KEGG R00183.
- H2O + Adenosine → D-Ribose + Adenine in the cytosol. adenosine hydrolase (EC 3.2.2.1), encoded by COBRAProtein329 [AB395_00003745]. KEGG R01245.
- H2O + Adenosine → Ammonia + Inosine in the cytosol. Adenosine deaminase (EC 3.5.4.4), encoded by COBRAProtein340 [AB395_00003850]. KEGG R01560.
- H2O + dAMP ⇌ H+ + orthophosphate + Deoxyadenosine in the cytosol. 5'-nucleotidase (dAMP) (EC 3.1.3.5), encoded by COBRAProtein55 [AB395_00001306] or COBRAProtein238 [AB395_00003153]. KEGG R02088.
- H2O + Deoxyadenosine → Ammonia + Deoxyinosine in the cytosol. Deoxyadenosine deaminase (EC 3.5.4.4), encoded by COBRAProtein340 [AB395_00003850]. KEGG R02556.
- dATP + dAMP ⇌ 2 dADP in the cytosol. adenylate kinase (d form) (EC 2.7.4.3), encoded by COBRAProtein24 [AB395_00001137].
- Phosphoenolpyruvate + dADP ⇌ Pyruvate + dATP in the cytosol. dATP:pyruvate O2-phosphotransferase (EC 2.7.1.40), encoded by COBRAProtein237 [AB395_00003138]. KEGG R01138.

Subsystem: Purine Metabolism